Pathway: Aminoacyl-tRNA biosynthesis - Marasmius oreades (fairy-ring mushroom)
KEGG pathway more00970
Organism: Marasmius oreades (fairy-ring mushroom) (Eukaryotes > Fungi > Basidiomycetes > Agaricomycetes)
Genes are placed on KEGG's reference pathway by orthology. The organism may not use every step.
Class: Genetic Information Processing > Translation

## Reactions
  L-Tyrosine => L-Tyrosyl-tRNA(Tyr). ATP + L-Tyrosine + tRNA(Tyr) <=> AMP + Diphosphate + L-Tyrosyl-tRNA(Tyr) (R02918, EC 6.1.1.1). Catalysed by tyrosyl-tRNA synthetase: E1B28_000514 (66069590), E1B28_001372 (66070448).
  L-Alanine => L-Alanyl-tRNA. ATP + L-Alanine + tRNA(Ala) <=> AMP + Diphosphate + L-Alanyl-tRNA (R03038, EC 6.1.1.7). Catalysed by alanyl-tRNA synthetase: E1B28_004401 (66073477), ALA1 (66078979).
  L-Arginine => L-Arginyl-tRNA(Arg). ATP + L-Arginine + tRNA(Arg) <=> AMP + Diphosphate + L-Arginyl-tRNA(Arg) (R03646, EC 6.1.1.19). Catalysed by arginyl-tRNA synthetase: E1B28_003872 (66072948).
  L-Asparagine => L-Asparaginyl-tRNA(Asn). ATP + L-Asparagine + tRNA(Asn) <=> AMP + Diphosphate + L-Asparaginyl-tRNA(Asn) (R03648, EC 6.1.1.22). Catalysed by asparaginyl-tRNA synthetase: E1B28_003262 (66072338), E1B28_010251 (66079327).
  L-Asparaginyl-tRNA(Asn) => L-Aspartyl-tRNA(Asn). L-Asparaginyl-tRNA(Asn) + L-Glutamate + Orthophosphate + ADP <=> L-Aspartyl-tRNA(Asn) + L-Glutamine + ATP + H2O (R04212, EC 6.3.5.6). Catalysed by aspartyl-tRNA(Asn)/glutamyl-tRNA(Gln) amidotransferase subunit A: E1B28_007753 (66076829); aspartyl-tRNA(Asn)/glutamyl-tRNA(Gln) amidotransferase subunit B: E1B28_000499 (66069575).
  L-Cysteine => L-Cysteinyl-tRNA(Cys). ATP + L-Cysteine + tRNA(Cys) <=> AMP + Diphosphate + L-Cysteinyl-tRNA(Cys) (R03650, EC 6.1.1.16). Catalysed by cysteinyl-tRNA synthetase: E1B28_001470 (66070546).
  L-Glutamine => Glutaminyl-tRNA. ATP + L-Glutamine + tRNA(Gln) <=> AMP + Diphosphate + Glutaminyl-tRNA (R03652, EC 6.1.1.18). Catalysed by glutaminyl-tRNA synthetase: E1B28_004158 (66073234).
  Glutaminyl-tRNA => L-Glutamyl-tRNA(Gln). Glutaminyl-tRNA + L-Glutamate + Orthophosphate + ADP <=> L-Glutamyl-tRNA(Gln) + L-Glutamine + ATP + H2O (R03905, EC 6.3.5.7). Catalysed by aspartyl-tRNA(Asn)/glutamyl-tRNA(Gln) amidotransferase subunit A: E1B28_007753; aspartyl-tRNA(Asn)/glutamyl-tRNA(Gln) amidotransferase subunit B: E1B28_000499.
  Glycine => Glycyl-tRNA(Gly). ATP + Glycine + tRNA(Gly) <=> AMP + Diphosphate + Glycyl-tRNA(Gly) (R03654, EC 6.1.1.14). Catalysed by glycyl-tRNA synthetase: E1B28_005862 (66074938).
  L-Histidine => L-Histidyl-tRNA(His). ATP + L-Histidine + tRNA(His) <=> AMP + Diphosphate + L-Histidyl-tRNA(His) (R03655, EC 6.1.1.21). Catalysed by histidyl-tRNA synthetase: E1B28_010094 (66079170).
  L-Isoleucine => L-Isoleucyl-tRNA(Ile). ATP + L-Isoleucine + tRNA(Ile) <=> AMP + Diphosphate + L-Isoleucyl-tRNA(Ile) (R03656, EC 6.1.1.5). Catalysed by isoleucyl-tRNA synthetase: IRS1 (66069716), E1B28_008299 (66077375).
  L-Leucine => L-Leucyl-tRNA. ATP + L-Leucine + tRNA(Leu) <=> AMP + Diphosphate + L-Leucyl-tRNA (R03657, EC 6.1.1.4). Catalysed by leucyl-tRNA synthetase: E1B28_012651 (66081726).
  L-Lysine => L-Lysyl-tRNA. ATP + L-Lysine + tRNA(Lys) <=> AMP + Diphosphate + L-Lysyl-tRNA (R03658, EC 6.1.1.6). Catalysed by lysyl-tRNA synthetase, class II: E1B28_013510 (66082585).
  L-Methionine => L-Methionyl-tRNA. ATP + L-Methionine + tRNA(Met) <=> AMP + Diphosphate + L-Methionyl-tRNA (R03659, EC 6.1.1.10). Catalysed by methionyl-tRNA synthetase: E1B28_004777 (66073853), E1B28_011206 (66080281).
  L-Methionyl-tRNA + 10-Formyltetrahydrofolate <=> Tetrahydrofolate + N-Formylmethionyl-tRNA (R03940, EC 2.1.2.9). Catalysed by methionyl-tRNA formyltransferase: E1B28_005703 (66074779).
  L-Phenylalanine => L-Phenylalanyl-tRNA(Phe). ATP + L-Phenylalanine + tRNA(Phe) <=> AMP + Diphosphate + L-Phenylalanyl-tRNA(Phe) (R03660, EC 6.1.1.20). Catalysed by phenylalanyl-tRNA synthetase alpha chain: E1B28_004207 (66073283), E1B28_008816 (66077892); phenylalanyl-tRNA synthetase beta chain: E1B28_004216 (66073292).
  L-Proline => L-Prolyl-tRNA(Pro). ATP + L-Proline + tRNA(Pro) <=> AMP + Diphosphate + L-Prolyl-tRNA(Pro) (R03661, EC 6.1.1.15). Catalysed by prolyl-tRNA synthetase: E1B28_008300 (66077376).
  L-Serine => L-Seryl-tRNA(Ser). ATP + L-Serine + tRNA(Ser) <=> AMP + Diphosphate + L-Seryl-tRNA(Ser) (R03662, EC 6.1.1.11). Catalysed by seryl-tRNA synthetase: E1B28_006623 (66075699), E1B28_007504 (66076580).
  L-Threonine => L-Threonyl-tRNA(Thr). ATP + L-Threonine + tRNA(Thr) <=> AMP + Diphosphate + L-Threonyl-tRNA(Thr) (R03663, EC 6.1.1.3). Catalysed by threonyl-tRNA synthetase: THS1 (66075659).
  L-Tryptophan => L-Tryptophanyl-tRNA(Trp). ATP + L-Tryptophan + tRNA(Trp) <=> AMP + Diphosphate + L-Tryptophanyl-tRNA(Trp) (R03664, EC 6.1.1.2). Catalysed by tryptophanyl-tRNA synthetase: E1B28_000314 (66069390), WRS1 (66071566).
  L-Valine => L-Valyl-tRNA(Val). ATP + L-Valine + tRNA(Val) <=> AMP + Diphosphate + L-Valyl-tRNA(Val) (R03665, EC 6.1.1.9). Catalysed by valyl-tRNA synthetase: VAS2_3 (66078919).
  L-Aspartate => L-Aspartyl-tRNA(Asp). tRNA(Asp) + L-Aspartate + ATP <=> L-Aspartyl-tRNA(Asp) + Diphosphate + AMP (R05577, EC 6.1.1.12). Catalysed by aspartyl-tRNA synthetase: E1B28_004641 (66073717); aspartyl-tRNA synthetase: E1B28_001131 (66070207); ergosteryl-3beta-O-L-aspartate synthase: E1B28_003413 (66072489).
  L-Glutamate => L-Glutamyl-tRNA(Glu). tRNA(Glu) + L-Glutamate + ATP <=> L-Glutamyl-tRNA(Glu) + Diphosphate + AMP (R05578, EC 6.1.1.17). Catalysed by glutamyl-tRNA synthetase: E1B28_009076 (66078152), E1B28_013321 (66082396).
  L-Serine => L-Seryl-tRNA(Sec). ATP + L-Serine + tRNA(Sec) <=> AMP + Diphosphate + L-Seryl-tRNA(Sec) (R08218, EC 6.1.1.11). Catalysed by seryl-tRNA synthetase: E1B28_006623, E1B28_007504.
